Transferases: transferring alkyl or aryl groups, other than methyl groups (EC 2.5) in the metabolic network seed_Seed190650_1 of Caulobacter vibrioides (strain ATCC 19089 / CIP 103742 / CB 15) (Caulobacter crescentus)

- porphobilinogen:(4-[2-carboxyethyl]-3-[carboxymethyl]pyrrol-2-yl)methyltransferase (hydrolysing) (rxn00060): 4 porphobilinogen + H2O => hydroxymethylbilane + 4 NH4(+) [cytoplasm]. Genes: peg.71. EC 2.5.1.61
- Phosphoenolpyruvate:3-phosphoshikimate 5-O-(1-carboxyvinyl)-transferase (rxn02476): 3-phosphoshikimate + phosphoenolpyruvate <=> 5-O-(1-carboxyvinyl)-3-phosphoshikimate + phosphate [cytoplasm]. Genes: peg.3563. EC 2.5.1.19
- O4-succinyl-L-homoserine:hydrogen sulfide S-(3-amino-3-carboxypropyl)transferase (rxn05957): L-homocysteine + succinate <=> hydrogen sulfide + O-succinyl-L-homoserine [cytoplasm]. Genes: peg.2221. EC 2.5.1.48
- R05611 (rxn12008): all-trans-heptaprenyl diphosphate + isopentenyl diphosphate => diphosphate + all-trans-octaprenyl diphosphate [cytoplasm]. Genes: peg.2052 or peg.2096. EC 2.5.1.-
- 2-amino-4-hydroxy-6-hydroxymethyl-7,8-dihydropteridine:4-aminobenzoate 2-amino-4-hydroxydihydropteridine-6-methenyltransferase (rxn02200): 4-aminobenzoate + 6-hydroxymethyl-7,8-dihydropterin <=> 7,8-dihydropteroate + H2O [cytoplasm]. Genes: peg.3198. EC 2.5.1.15
- geranylgeranyl-diphosphate:isopentenyl-diphosphate transtransferase (rxn05287): (2E,6E,10E)-geranylgeranyl diphosphate + isopentenyl diphosphate => diphosphate + (2E,6E,10E,14E)-geranylfarnesyl diphosphate [cytoplasm]. Genes: peg.2052 or peg.2096. EC 2.5.1.81
- R05612 (rxn03891): all-trans-hexaprenyl diphosphate + isopentenyl diphosphate => diphosphate + all-trans-heptaprenyl diphosphate [cytoplasm]. Genes: peg.2052 or peg.2096. EC 2.5.1.30
- R05613 (rxn03892): (2E,6E,10E,14E)-geranylfarnesyl diphosphate + isopentenyl diphosphate => diphosphate + all-trans-hexaprenyl diphosphate [cytoplasm]. Genes: peg.2052 or peg.2096. EC 2.5.1.-, 2.5.1.33
- 2-amino-4-hydroxy-6-hydroxymethyl-7,8-dihydropteridine-diphosphate:4-aminobenzoate 2-amino-4-hydroxydihydropteridine-6-methenyltransferase (rxn02201): 4-aminobenzoate + (7,8-dihydropterin-6-yl)methyl diphosphate => diphosphate + 7,8-dihydropteroate [cytoplasm]. Genes: peg.3198. EC 2.5.1.15
- O-acetyl-L-homoserine:hydrogen sulfide S-(3-amino-3-carboxypropyl)transferase (rxn00952): hydrogen sulfide + O-acetyl-L-homoserine => L-homocysteine + acetate [cytoplasm]. Genes: peg.2221. EC 2.5.1.49
- O3-acetyl-L-serine:thiosulfate 2-amino-2-carboxyethyltransferase (reducing, L-cysteine-forming) (rxn05733): thiosulfate + O-acetyl-L-serine + Thioredoxin <=> acetate + sulfite + trdox + L-cysteine [cytoplasm]. Genes: peg.3599. EC 2.5.1.47, 2.5.1.49
- 2-methyl-4-amino-5-hydroxymethylpyrimidine-diphosphate:4-methyl-5-(2-phosphoethyl)-thiazole 2-methyl-4-aminopyridine-5-methenyltransferase (rxn02305): 4-amino-2-methyl-5-(diphosphooxymethyl)pyrimidine + H(+) + 4-methyl-5-(2-phosphooxyethyl)-thiazole <=> diphosphate + thiamine phosphate [cytoplasm]. Genes: peg.3238 or peg.3720. EC 2.5.1.3
- (2E,6E)-farnesyl-diphosphate:isopentenyl-diphosphate cistransferase (adding 8 isopentenyl units) (rxn04308): (2Z,6E,10E)-geranylgeranyl diphosphate + 7 isopentenyl diphosphate => 7 diphosphate + di-trans,octa-cis-undecaprenyl diphosphate [cytoplasm]. Genes: peg.1906. EC 2.5.1.31
- all-trans-octaprenyl-diphosphate:4-hydroxybenzoate 3-octaprenyltransferase (rxn03893): all-trans-octaprenyl diphosphate + 4-hydroxybenzoate => diphosphate + 4-hydroxy-3-(all-trans-octaprenyl)benzoate [cytoplasm]. Genes: peg.3395. EC 2.5.1.39
- glycerone phosphate:iminosuccinate alkyltransferase (cyclizing) (rxn02988): Iminoaspartate + dihydroxyacetone phosphate => H(+) + quinolinate + phosphate + 2 H2O [cytoplasm]. Genes: peg.2886. EC 2.5.1.72
- Heme O synthase, mitochondrial (rxn08707): diphosphate + Fe(II)-heme o <=> (2E,6E)-farnesyl diphosphate + heme b + 2 H(+) + H2O [cytoplasm]. Genes: peg.3379. EC 2.5.1.141
- ATP:cob(I)alamin Co-beta-adenosyltransferase (rxn08194): adenosylcob(III)alamin + triphosphate <=> Cbl + ATP + H(+) [cytoplasm]. Genes: peg.726. EC 2.5.1.17
- Phosphoenolpyruvate:UDP-N-acetyl-D-glucosamine 1-carboxyvinyl-transferase (rxn00461): UDP-N-acetyl-alpha-D-glucosamine + phosphoenolpyruvate <=> UDP-N-acetyl-3-O-(1-carboxyvinyl)-alpha-D-glucosamine + phosphate [cytoplasm]. Genes: peg.2333. EC 2.5.1.7
- ATP:cob(I)yrinic acid-a,c-diamide Cobeta-adenosyltransferase (rxn03535): ATP + Cob(I)yrinate diamide + H(+) <=> adenosylcob(III)yrinate a,c-diamide + triphosphate [cytoplasm]. Genes: peg.726. EC 2.5.1.17
- phosphoenolpyruvate:D-arabinose-5-phosphate C-(1-carboxyvinyl)transferase (phosphate-hydrolysing, 2-carboxy-2-oxoethyl-forming) (rxn02331): D-arabinose 5-phosphate + phosphoenolpyruvate + H2O => 3-deoxy-alpha-D-manno-2-octulosonate-8-phosphate + phosphate [cytoplasm]. Genes: peg.1422. EC 2.5.1.55
- trans,trans-Farnesyl-diphosphate:isopentenyl-diphosphate farnesyltranstransferase (rxn01486): (2E,6E)-farnesyl diphosphate + isopentenyl diphosphate => diphosphate + (2E,6E,10E)-geranylgeranyl diphosphate [cytoplasm]. Genes: peg.2052 or peg.2096. EC 2.5.1.29
- ATP:L-methionine S-adenosyltransferase (rxn00126): ATP + L-methionine + H2O => diphosphate + S-adenosyl-L-methionine + phosphate [cytoplasm]. Genes: peg.50. EC 2.5.1.6
- ATP:cobinamide Cobeta-adenosyltransferase (rxn05029): adenosylcob(III)inamide + triphosphate <=> ATP + Cobinamide + H(+) [cytoplasm]. Genes: peg.726. EC 2.5.1.17
- 5-amino-6-(D-ribitylamino)uracil butanedionetransferase (rxn03080): 6,7-dimethyl-8-(1-D-ribityl)lumazine + H(+) + phosphate + 2 H2O <=> 1-deoxy-L-glycero-tetrulose 4-phosphate + 4--1-D-Ribitylamino-5-aminouracil [cytoplasm]. Genes: peg.885 or peg.1352. EC 2.5.1.78
- Geranyl-diphosphate:isopentenyl-diphosphate geranyltrans-transferase (rxn01466): (2E)-geranyl diphosphate + isopentenyl diphosphate => diphosphate + (2E,6E)-farnesyl diphosphate [cytoplasm]. Genes: peg.2052 or peg.2096. EC 2.5.1.10
- Farnesyl diphosphate:Isopentenyl diphosphate farnesyl cistransferase (rxn03843): (2E,6E)-farnesyl diphosphate + isopentenyl diphosphate => (2Z,6E,10E)-geranylgeranyl diphosphate + diphosphate [cytoplasm]. Genes: peg.1906. EC 2.5.1, 2.5.1.-
- 6,7-Dimethyl-8-(1-D-ribityl)lumazine:6,7-dimethyl-8-(1-D-ribityl)lumazine 2,3-butanediyltransferase (rxn00048): 2 6,7-dimethyl-8-(1-D-ribityl)lumazine + H(+) => 4--1-D-Ribitylamino-5-aminouracil + riboflavin [cytoplasm]. Genes: peg.883. EC 2.5.1.9
- O3-acetyl-L-serine:hydrogen-sulfide 2-amino-2-carboxyethyltransferase (rxn00649): hydrogen sulfide + O-acetyl-L-serine => acetate + L-cysteine [cytoplasm]. Genes: peg.3599 or peg.1419. EC 2.5.1.47
- Phosphoenolpyruvate:D-erythrose-4-phosphate C-(1-carboxyvinyl)transferase (phosphate hydrolysing, 2-carboxy-2-oxoethyl-forming) (rxn01332): D-erythrose 4-phosphate + phosphoenolpyruvate + H2O => 7-phospho-2-dehydro-3-deoxy-D-arabino-heptonate + phosphate [cytoplasm]. Genes: peg.1390 or peg.2283 or peg.2205. EC 2.5.1.54
- GPPSYN-RXN (rxn01213): dimethylallyl diphosphate + isopentenyl diphosphate => (2E)-geranyl diphosphate + diphosphate [cytoplasm]. Genes: peg.2052 or peg.2096. EC 2.5.1.10, 2.5.1.1, 2.5.1.29
